Pathway: Polyketide sugar unit biosynthesis - Kushneria konosiri
KEGG pathway kus00523
Organism: Kushneria konosiri (Prokaryotes > Bacteria > other Gammaproteobacteria > Kushneria)
The steps and any description are KEGG's general ones. This genome's genes are matched to them by orthology.
Class: Metabolism > Metabolism of terpenoids and polyketides

[dTDP-L-Rha biosynthesis, Glc-1P => dTDP-L-Rha (module M00793, partly present)]
Step 1: D-Glucose 1-phosphate => dTDP-glucose. dTTP + D-Glucose 1-phosphate <=> Diphosphate + dTDP-glucose (R02328, EC 2.7.7.24). Catalysed by glucose-1-phosphate thymidylyltransferase: B9G99_11840.
Step 2: dTDP-glucose => dTDP-4-oxo-6-deoxy-D-glucose. dTDP-glucose <=> dTDP-4-oxo-6-deoxy-D-glucose + H2O (R06513, EC 4.2.1.46). Catalysed by dTDP-glucose 4,6-dehydratase: B9G99_11835.
Step 3: dTDP-4-oxo-6-deoxy-D-glucose => dTDP-4-dehydro-beta-L-rhamnose. Reaction R06514. No gene is listed for this step.
Step 4: dTDP-4-dehydro-beta-L-rhamnose => dTDP-L-rhamnose. dTDP-L-rhamnose + NADP+ <=> dTDP-4-dehydro-beta-L-rhamnose + NADPH + H+ (R02777, EC 1.1.1.133). Catalysed by dTDP-4-dehydrorhamnose reductase: B9G99_03445.
